Organism: Amphibalanus amphitrite. Proteins placed by automatic annotation (unreviewed entries).

Sub-pathway: 5,6,7,8-tetrahydrofolate from 7,8-dihydrofolate
Step 1 of 1: dihydrofolate reductase (EC 1.5.1.3). Genes: dhfr-1_2 (FJT64_002917, A0A6A4W6S3)
  (6S)-5,6,7,8-tetrahydrofolate + NADP(+) = 7,8-dihydrofolate + NADPH + H(+) [RHEA:15009]

Pathway: tetrahydrofolate biosynthesis (cofactor biosynthesis) in Amphibalanus amphitrite.
